Pathway: Lipoic acid metabolism - Paracoccus homiensis
KEGG pathway phoi00785
Organism: Paracoccus homiensis (Prokaryotes > Bacteria > Alphaproteobacteria > Paracoccus)
Genes are placed on KEGG's reference pathway by orthology. The organism may not use every step.
Only part of this genome's gene assignments is listed here.
Class: Metabolism > Metabolism of cofactors and vitamins

[Lipoic acid biosynthesis, plants and bacteria, octanoyl-ACP => dihydrolipoyl-E2/H (module M00881, complete in this genome)]
1. Octanoyl-[acp] => [Lipoyl-carrier protein E2]-N6-octanoyl-L-lysine. Octanoyl-[acp] + Lipoyl-carrier protein E2 <=> [Lipoyl-carrier protein E2]-N6-octanoyl-L-lysine + Acyl-carrier protein (R12427, EC 2.3.1.181). Catalysed by lipoyl(octanoyl) transferase: lipB (ACLISE_02135).
2. [Lipoyl-carrier protein E2]-N6-octanoyl-L-lysine => Enzyme N6-(dihydrolipoyl)lysine. [Lipoyl-carrier protein E2]-N6-octanoyl-L-lysine + [Fe-S] cluster scaffold protein carrying a [4Fe-4S]2+ cluster + 2 S-Adenosyl-L-methionine + 2 Reduced [2Fe-2S] ferredoxin + 8 H+ <=> Enzyme N6-(dihydrolipoyl)lysine + [Fe-S] cluster scaffold protein + 2 Hydrogen sulfide + 4 Fe2+ + 2 L-Methionine + 2 5'-Deoxyadenosine + 2 Oxidized [2Fe-2S] ferredoxin (R12423, EC 2.8.1.8). Catalysed by lipoyl synthase: lipA (ACLISE_06415).
3. From the substrate of step 1: Octanoyl-[acp] => [Glycine cleavage system H]-N6-octanoyl-L-lysine. Octanoyl-[acp] + Glycine cleavage system H <=> [Glycine cleavage system H]-N6-octanoyl-L-lysine + Acyl-carrier protein (R12428, EC 2.3.1.181). Catalysed by lipoyl(octanoyl) transferase: lipB.
4. [Glycine cleavage system H]-N6-octanoyl-L-lysine => Dihydrolipoylprotein. [Glycine cleavage system H]-N6-octanoyl-L-lysine + [Fe-S] cluster scaffold protein carrying a [4Fe-4S]2+ cluster + 2 S-Adenosyl-L-methionine + 2 Reduced [2Fe-2S] ferredoxin + 8 H+ <=> Dihydrolipoylprotein + [Fe-S] cluster scaffold protein + 2 Hydrogen sulfide + 4 Fe2+ + 2 L-Methionine + 2 5'-Deoxyadenosine + 2 Oxidized [2Fe-2S] ferredoxin (R12424, EC 2.8.1.8). Catalysed by lipoyl synthase: lipA.

[Glycine cleavage system (module M00621, partly present)]
1. Glycine + Lipoylprotein => [Protein]-S8-aminomethyldihydrolipoyllysine + CO2. Reaction R03425.
2. [Protein]-S8-aminomethyldihydrolipoyllysine + Tetrahydrofolate <=> Dihydrolipoylprotein + 5,10-Methylenetetrahydrofolate + Ammonia (R04125, EC 2.1.2.10). Catalysed by glycine cleavage system T protein (aminomethyltransferase): gcvT (ACLISE_12080).
3. Dihydrolipoylprotein <=> Lipoylprotein. Dihydrolipoylprotein + NAD+ <=> Lipoylprotein + NADH + H+ (R03815, EC 1.8.1.4). Catalysed by dihydrolipoyl dehydrogenase: lpdA (ACLISE_07400), lpdA (ACLISE_08525).
4. From the substrate of step 2: Glycine + Tetrahydrofolate => Ammonia + 5,10-Methylenetetrahydrofolate. Glycine + Tetrahydrofolate + NAD+ <=> 5,10-Methylenetetrahydrofolate + Ammonia + CO2 + NADH + H+ (R01221, EC 1.4.1.27). Catalysed by dihydrolipoyl dehydrogenase: lpdA; glycine cleavage system T protein (aminomethyltransferase): gcvT; glycine cleavage system H protein: gcvH (ACLISE_12085).

[Further reactions]
- Pyruvate + Thiamin diphosphate => 2-(alpha-Hydroxyethyl)thiamine diphosphate. Pyruvate + Thiamin diphosphate <=> 2-(alpha-Hydroxyethyl)thiamine diphosphate + CO2 (R00014, EC 1.2.4.1). Catalysed by pyruvate dehydrogenase E1 component subunit alpha: pdhA (ACLISE_02430).
- 2-(alpha-Hydroxyethyl)thiamine diphosphate + Enzyme N6-(lipoyl)lysine <=> [Dihydrolipoyllysine-residue acetyltransferase] S-acetyldihydrolipoyllysine + Thiamin diphosphate (R03270, EC 1.2.4.1). Catalysed by pyruvate dehydrogenase E1 component subunit alpha: pdhA.
- Enzyme N6-(dihydrolipoyl)lysine <=> Enzyme N6-(lipoyl)lysine. Enzyme N6-(dihydrolipoyl)lysine + NAD+ <=> Enzyme N6-(lipoyl)lysine + NADH + H+ (R07618, EC 1.8.1.4). Catalysed by dihydrolipoyl dehydrogenase: lpdA.
- 2-Oxoglutarate + Thiamin diphosphate => 3-Carboxy-1-hydroxypropyl-ThPP. 2-Oxoglutarate + Thiamin diphosphate <=> 3-Carboxy-1-hydroxypropyl-ThPP + CO2 (R00621, EC 1.2.4.2). Catalysed by 2-oxoglutarate dehydrogenase E1 component: ACLISE_07375.
- 3-Carboxy-1-hydroxypropyl-ThPP + Enzyme N6-(lipoyl)lysine <=> [Dihydrolipoyllysine-residue succinyltransferase] S-succinyldihydrolipoyllysine + Thiamin diphosphate (R03316, EC 1.2.4.2). Catalysed by 2-oxoglutarate dehydrogenase E1 component: ACLISE_07375.
- [Dihydrolipoyllysine-residue succinyltransferase] S-glutaryldihydrolipoyllysine => Enzyme N6-(dihydrolipoyl)lysine + Glutaryl-CoA. Glutaryl-CoA + Enzyme N6-(dihydrolipoyl)lysine <=> CoA + [Dihydrolipoyllysine-residue succinyltransferase] S-glutaryldihydrolipoyllysine (R02571, EC 2.3.1.61). Catalysed by 2-oxoglutarate dehydrogenase E2 component (dihydrolipoamide succinyltransferase): odhB (ACLISE_07380).
- [Dihydrolipoyllysine-residue succinyltransferase] S-succinyldihydrolipoyllysine => Succinyl-CoA + Enzyme N6-(dihydrolipoyl)lysine. Succinyl-CoA + Enzyme N6-(dihydrolipoyl)lysine <=> CoA + [Dihydrolipoyllysine-residue succinyltransferase] S-succinyldihydrolipoyllysine (R02570, EC 2.3.1.61). Catalysed by 2-oxoglutarate dehydrogenase E2 component (dihydrolipoamide succinyltransferase): odhB.

[Modules complete in this genome]
- Lipoic acid biosynthesis, plants and bacteria, octanoyl-ACP => dihydrolipoyl-E2/H (M00881)
